Heme biosynthesis in Kiritimatiella glycovorans L21-Fru-AB

Genome GCF_001017655.1 (Other_Bacteria); 4 of 14 orthologous groups present.

- GlnS, Glutamyl-tRNA synthetase (COG0008; EC 6.1.1.17): L21SP4_RS02580 (WP_052881194.1, 528 aa), L21SP4_RS04750 (WP_052882965.1, 560 aa)
  tRNA(Glu) + L-glutamate + ATP = L-glutamyl-tRNA(Glu) + AMP + diphosphate
- HemE, Uroporphyrinogen-III decarboxylase (COG0407; EC 4.1.1.37): L21SP4_RS00675 (WP_052880852.1, 354 aa), L21SP4_RS01555 (WP_052881012.1, 364 aa), L21SP4_RS01565 (WP_052881014.1, 377 aa), L21SP4_RS01630 (WP_052881026.1, 351 aa), L21SP4_RS01840 (WP_052881064.1, 366 aa), L21SP4_RS02080 (WP_052881111.1, 378 aa), L21SP4_RS02085 (WP_052881112.1, 340 aa), L21SP4_RS02970 (WP_052881263.1, 420 aa), L21SP4_RS03165 (WP_052881300.1, 344 aa), L21SP4_RS04600 (WP_160300678.1, 325 aa), L21SP4_RS05530 (WP_074041395.1, 475 aa), L21SP4_RS05935 (WP_052881792.1, 341 aa), L21SP4_RS06305 (WP_052881864.1, 336 aa), L21SP4_RS08225 (WP_096335072.1, 361 aa), L21SP4_RS09385 (WP_082116665.1, 344 aa), L21SP4_RS09445 (WP_052882425.1, 377 aa), L21SP4_RS09950 (WP_052882512.1, 352 aa), L21SP4_RS10630 (WP_052882632.1, 382 aa), L21SP4_RS11010 (WP_074041482.1, 469 aa), L21SP4_RS12895 (WP_052881519.1, 368 aa)
  uroporphyrinogen III + 4 H(+) = coproporphyrinogen III + 4 CO2
- HemN, Coproporphyrinogen III oxidase, SAM-dependent (COG0635; EC 1.3.98.3): L21SP4_RS04115 (WP_052881472.1, 373 aa)
  coproporphyrinogen III + 2 S-adenosyl-L-methionine = protoporphyrinogen IX + 2 5'-deoxyadenosine + 2 L-methionine + 2 CO2
- FldA, Protoporphyrinogen IX dehydrogenase (menaquionone) (COG0716; EC 1.3.5.3): L21SP4_RS07860 (WP_052882137.1, 169 aa)
  protoporphyrinogen IX + 3 a quinone = protoporphyrin IX + 3 a quinol
Not found in this genome: HemA (COG0373), HemL (COG0001), HemB (COG0113), HemC (COG0181), HemD (COG1587), HemF (COG0408), HemY (COG1232), HemJ (COG1981), HemH (COG0276), CysG2 (COG1648)
